# Nicotinate and nicotinamide metabolism - Metamycoplasma faucium
KEGG pathway mfau00760
Organism: Metamycoplasma faucium (Prokaryotes > Bacteria > Mycoplasmatota > Metamycoplasma)
Genes are placed on KEGG's reference pathway by orthology. The organism may not use every step.
Only part of this genome's gene assignments is listed here.
Class: Metabolism > Metabolism of cofactors and vitamins

Reactions
Deamino-NAD+ => NAD+. ATP + Deamino-NAD+ + Ammonia <=> AMP + Diphosphate + NAD+ (R00189, EC 6.3.1.5). Catalysed by NAD+ synthase: nadE (LQ356_02440).
Nicotinate D-ribonucleoside <=> Nicotinate. Nicotinate D-ribonucleoside + Orthophosphate <=> Nicotinate + alpha-D-Ribose 1-phosphate + H+ (R02295, EC 2.4.2.1). Catalysed by purine-nucleoside phosphorylase: deoD (LQ356_01725).
Nicotinamide-beta-riboside <=> Nicotinamide. Nicotinamide-beta-riboside + Orthophosphate <=> Nicotinamide + alpha-D-Ribose 1-phosphate (R02294, EC 2.4.2.1). Catalysed by purine-nucleoside phosphorylase: deoD.
